Autophagy - animal - Adelges cooleyi (spruce gall adelgid)
KEGG pathway acoo04140
Organism: Adelges cooleyi (spruce gall adelgid) (Eukaryotes > Animals > Insects > other Insecta)
Derived from the reference map by orthology, which does not show that the pathway is active here.
Class: Cellular Processes > Transport and catabolism

Autophagy (or macroautophagy) is a cellular catabolic pathway involving in protein degradation, organelle turnover, and non-selective breakdown of cytoplasmic components, which is evolutionarily conserved among eukaryotes and exquisitely regulated. This progress initiates with production of the autophagosome, a double-membrane intracellular structure of reticular origin that engulfs cytoplasmic contents and ultimately fuses with lysosomes for cargo degradation. Autophagy is regulated in response to extra- or intracellular stress and signals such as starvation, growth factor deprivation and ER stress. Constitutive level of autophagy plays an important role in cellular homeostasis and maintains quality control of essential cellular components.

[Interactions and regulation (reference wiring, genes placed by orthology)]
- Pi3K92E/126838240 [PIK3R1_2_3] activates Phosphatidylinositol-3,4,5-trisphosphate by phosphorylation.
- Phosphatidylinositol-3,4,5-trisphosphate activates Pdk1.
- Pdk1 activates Akt by phosphorylation.
- Akt inhibits the complex of gig + Tsc1 by phosphorylation.
- The complex of gig + Tsc1 inhibits 126835833 [RHEB].
- 126835833 [RHEB] activates the complex of raptor + Tor + Lst8.
- The complex of raptor + Tor + Lst8 activates Tap42 and 126842793 [RPS6KB].
- The complex of raptor + Tor + Lst8 inhibits Atg1 and 126834669 [ATG13] by phosphorylation.
- Tap42 activates mts.
- mts inhibits Atg1 by dephosphorylation.
- Atg1 activates 126833364 [ATG2], Atg17, 126834669 [ATG13] and Atg6 by phosphorylation.
- Atg1 activates Atg14.
- 126834669 [ATG13] activates Atg9, Atg14 and Tango5.
- 126834669 [ATG13] binds Atg17.
- Atg17 activates Atg16.
- Tango5 activates Atg6.
- Atg6 activates Pi3K59F.
- Pi3K59F activates 1-Phosphatidyl-D-myo-inositol by phosphorylation.
- Atg14 binds Atg6.
- 126833364 [ATG2] binds 126840711 [WDR45]/126843683 [WDR45].
- 126840711 [WDR45]/126843683 [WDR45] activates Atg16.
- Pten inhibits Phosphatidylinositol-3,4,5-trisphosphate by dephosphorylation.
- Ras64B/126845728 [KRAS]/126837923 [MRAS] indirectly activates Pdk1.
- Dsor1 activates 126833651 [ERK]/126844068 [ERK] by phosphorylation.
- 126833651 [ERK]/126844068 [ERK] activates the complex of gig + Tsc1 by phosphorylation.
- Rab39 group (Rab39, 126841225 [RAB8A], 126841226 [RAB8A], 126847772 [RAB8A]) binds GDP.
- Rab39 group binds GTP.
- 126833267 [HIF1A] indirectly activates BNIP3.
- BNIP3 inhibits 126835833 [RHEB].
- Pkcdelta activates bsk.
- The complex of 126839802 [RRAGA_B] + RagC-D activates the complex of raptor + Tor + Lst8.
- Lst8 binds Tor.
- 126838518 [STK11] activates AMPKalpha by phosphorylation.
- AMPKalpha activates the complex of gig + Tsc1 by phosphorylation.
- AMPKalpha inhibits raptor by phosphorylation.
- raptor binds Tor.
- 126845687 [MAP3K7] activates AMPKalpha by phosphorylation.
- Pka-C1 group (Pka-C1, 126839382 [PKA], 126845430 [PKA], 126846259 [PKA]) inhibits AMPKalpha, Atg1, 126834669 [ATG13] and Atg8a by phosphorylation.
- Itpr inhibits Atg6.
- Traf6 activates Atg1 by ubiquitination.
- Syx17 activates Atg14.
- EndoB activates Uvrag and Atg9.
- Uvrag indirectly inhibits Atg14.
- Uvrag activates Rubicon and Atg6.
- Rubicon indirectly inhibits Pi3K59F.
- Ire1 indirectly activates bsk.
- PEK activates 126833774 [EIF2S1]/126845153 [EIF2S1] by phosphorylation.
- Gcn2 activates 126833774 [EIF2S1]/126845153 [EIF2S1] by phosphorylation.
- 126835173 [DAPK] activates Atg6 by phosphorylation.
- 126847214 [HMGB1] activates Atg6.
- Vps15 activates Pi3K59F.
- 126846920 [MTMR3_4] inhibits 1-Phosphatidyl-1D-myo-inositol 3-phosphate by dephosphorylation.
- 1-Phosphatidyl-1D-myo-inositol 3-phosphate activates 126840711 [WDR45]/126843683 [WDR45] and 126834230 [ZFYVE1].
- EDTP inhibits 1-Phosphatidyl-1D-myo-inositol 3-phosphate by dephosphorylation.
- Atg7 activates Atg12 and Atg8a.
- Atg12 binds Atg5.
- Atg10 activates Atg12.
- Atg16 binds the complex of Atg5 + Atg12.
- The complex of Atg12 + Atg5 + Atg16 activates Atg3.
- The complex of Atg12 + Atg5 + Atg16 indirectly activates Atg8a.
- Atg3 activates Atg8a.
- 126836403 [ATG4] activates Atg8a.
- Phosphatidylethanolamine binds Atg8a.
- Atg8a binds bchs.
- bchs binds RpL40 group (RpL40, RpS27A, 126843262 [UBB_C], 126846899 [UBB_C]).
- Syx17 binds Snap29.
- Ykt6 binds Snap29.
- Atg8a binds Epg5, Plekhm1, Vps11 group (Vps11, Vps16A, dor, car, Vps39, lt) and Grasp65.
- Epg5 binds Rab7.
- Vps11 group binds Rab7.
- Plekhm1 binds Rab7.

[Genes]
- Pi3K59F (126842656): phosphatidylinositol 3-kinase catalytic subunit type 3 [K00914; EC 2.7.1.137]
- Pi3K92E (126840889): phosphatidylinositol 4,5-bisphosphate 3-kinase catalytic subunit delta isoform [K00922; EC 2.7.1.153]
- Pten (126838585): phosphatidylinositol 3,4,5-trisphosphate 3-phosphatase and dual-specificity protein phosphatase PTEN isoform X1 [K01110; EC 3.1.3.16, 3.1.3.48, 3.1.3.67]
- 126833763: cathepsin B-like cysteine proteinase 3 [K01363; EC 3.4.22.1]
- 126835430: cathepsin B-like cysteine proteinase 4 [K01363; EC 3.4.22.1]
- 126835565: cathepsin B-like cysteine proteinase 3 [K01363; EC 3.4.22.1]
- 126835570: cathepsin B-like cysteine proteinase 4 [K01363; EC 3.4.22.1]
- 126835572: cathepsin B-like [K01363; EC 3.4.22.1]
- 126836109: cathepsin B-like [K01363; EC 3.4.22.1]
- 126836181: cathepsin B-like isoform X1 [K01363; EC 3.4.22.1]
- 126836182: cathepsin B-like [K01363; EC 3.4.22.1]
- 126836954: uncharacterized protein LOC126836954 [K01363; EC 3.4.22.1]
- 126837016: cathepsin B-like [K01363; EC 3.4.22.1]
- 126837070: cathepsin B-like [K01363; EC 3.4.22.1]
- 126837071: cathepsin B-like isoform X1 [K01363; EC 3.4.22.1]
- 126837073: cathepsin B-like [K01363; EC 3.4.22.1]
- 126837074: cathepsin B-like [K01363; EC 3.4.22.1]
- 126837075: cathepsin B-like [K01363; EC 3.4.22.1]
- 126837076: cathepsin B-like cysteine proteinase 3 [K01363; EC 3.4.22.1]
- 126837867: cathepsin B-like cysteine proteinase 4 [K01363; EC 3.4.22.1]
- 126841889: cathepsin B-like isoform X1 [K01363; EC 3.4.22.1]
- 126842805: cathepsin B-like cysteine proteinase 4 [K01363; EC 3.4.22.1]
- 126844065: cathepsin B-like cysteine proteinase 3 [K01363; EC 3.4.22.1]
- 126844144: cathepsin B-like isoform X1 [K01363; EC 3.4.22.1]
- 126844146: cathepsin B-like [K01363; EC 3.4.22.1]
- 126844147: cathepsin B-like [K01363; EC 3.4.22.1]
- 126844148: cathepsin B-like [K01363; EC 3.4.22.1]
- 126844149: cathepsin B-like isoform X1 [K01363; EC 3.4.22.1]
- 126844150: cathepsin B-like [K01363; EC 3.4.22.1]
- 126844151: cathepsin B-like [K01363; EC 3.4.22.1]
- 126844160: cathepsin B-like [K01363; EC 3.4.22.1]
- 126844492: cathepsin B-like cysteine proteinase 3 [K01363; EC 3.4.22.1]
- 126844816: cathepsin B-like [K01363; EC 3.4.22.1]
- 126844965: cathepsin B-like [K01363; EC 3.4.22.1]
- 126844966: cathepsin B-like cysteine proteinase 4 [K01363; EC 3.4.22.1]
- 126845377: cathepsin B-like [K01363; EC 3.4.22.1]
- 126847533: cathepsin B-like cysteine proteinase 5 isoform X1 [K01363; EC 3.4.22.1]
- 126839337: procathepsin L [K01365; EC 3.4.22.15]
- 126834694: uncharacterized protein LOC126834694 [K01379; EC 3.4.23.5]
- 126842177: lysosomal aspartic protease-like [K01379; EC 3.4.23.5]
- 126838240: phosphatidylinositol 3-kinase regulatory subunit gamma isoform X1 [K02649]
- RpL40 (126835545): ubiquitin-large subunit ribosomal protein L40e [K02927]
- RpS27A (126836259): uncharacterized protein LOC126836259 [K02977]
- Traf6 (126843453): TNF receptor-associated factor 6 isoform X1 [K03175; EC 2.3.2.27]
- 126833774: eukaryotic translation initiation factor 2 subunit 1-like [K03237]
- 126845153: eukaryotic translation initiation factor 2 subunit 1-like [K03237]
- 126839382: cAMP-dependent protein kinase catalytic subunit alpha-like [K04345; EC 2.7.11.11]
- Pka-C1 (126843555): cAMP-dependent protein kinase catalytic subunit 1 [K04345; EC 2.7.11.11]
- 126845430: cAMP-dependent protein kinase catalytic subunit alpha-like [K04345; EC 2.7.11.11]
- 126846259: cAMP-dependent protein kinase catalytic subunit alpha-like [K04345; EC 2.7.11.11]
- Dsor1 (126837924): dual specificity mitogen-activated protein kinase kinase dSOR1 isoform X1 [K04368; EC 2.7.12.2]
- 126833651: mitogen-activated protein kinase 1-like [K04371; EC 2.7.11.24]
- 126844068: mitogen-activated protein kinase 1-like [K04371; EC 2.7.11.24]
- mts (126845768): serine/threonine-protein phosphatase 2A catalytic subunit alpha isoform [K04382; EC 3.1.3.16]
- 126845687: mitogen-activated protein kinase kinase kinase 7-like [K04427; EC 2.7.11.25]
- bsk (126837874): stress-activated protein kinase JNK isoform X1 [K04440; EC 2.7.11.24]
- Akt (126846323): RAC serine/threonine-protein kinase [K04456; EC 2.7.11.1]
- 126842793: ribosomal protein S6 kinase beta-2-like isoform X1 [K04688; EC 2.7.11.1]
- Itpr (126836344): inositol 1,4,5-triphosphate receptor type 1 [K04958]
- IKKepsilon (126835845): serine/threonine-protein kinase TBK1 [K05410; EC 2.7.11.10]
- Pkcdelta (126843630): chromosomal serine/threonine-protein kinase JIL-1 isoform X1 [K06068; EC 2.7.11.13]
- Pdk1 (126847387): 3-phosphoinositide-dependent protein kinase 1 isoform X1 [K06276; EC 2.7.11.1]
- AMPKalpha (126836245): 5'-AMP-activated protein kinase catalytic subunit alpha-2 [K07198; EC 2.7.11.31]
- Tor (126834734): serine/threonine-protein kinase mTOR [K07203; EC 2.7.11.1]
- raptor (126835007): regulatory-associated protein of mTOR [K07204]
- Tsc1 (126838679): tuberous sclerosis 1 [K07206]
- gig (126848018): tuberous sclerosis 2 [K07207]
- 126835833: GTP-binding protein Rheb homolog [K07208]
- 126838518: serine/threonine-protein kinase STK11-like isoform X1 [K07298; EC 2.7.11.1]
- 126845728: GTPase HRas [K07827]
- Ras64B (126833968): ras-like protein 2 [K07830]
- 126837923: Ras-related protein M-Ras [K07831]
- Rab1 (126836361): ras-related protein ORAB-1 [K07874]
- Rab7 (126835881): ras-related protein Rab-7a [K07897; EC 3.6.5.2]
- 126841225: uncharacterized protein LOC126841225 [K07901]
- 126841226: uncharacterized protein LOC126841226 [K07901]
- 126847772: uncharacterized protein LOC126847772 isoform X1 [K07901]
- Rab39 (126838418): ras-related protein Rab-39B isoform X1 [K07925]
- Lst8 (126843014): target of rapamycin complex subunit lst8 [K08266]
- 126833267: hypoxia-inducible factor 1 alpha [K08268]
- Atg1 (126840187): serine/threonine-protein kinase ULK1 [K08269; EC 2.7.11.1]
- 126834669: autophagy-related protein 13 homolog isoform X1 [K08331]
- Vps15 (126842883): phosphoinositide 3-kinase regulatory subunit 4 [K08333; EC 2.7.11.1]
- Atg6 (126833200): beclin-1-like protein [K08334]
- Atg12 (126844364): autophagy protein 12-like [K08336]
- Atg7 (126841141): ubiquitin-like modifier-activating enzyme ATG7 [K08337]
- Atg5 (126835769): autophagy protein 5 isoform X1 [K08339]
- Atg8a (126841757): gamma-aminobutyric acid receptor-associated protein [K08341]
- 126836403: cysteine protease ATG4B-like [K08342; EC 3.4.22.-]
- Atg3 (126844295): ubiquitin-like-conjugating enzyme ATG3 [K08343]
- Syx17 (126847342): syntaxin-17 [K08491]
- Snap29 (126838153): synaptosomal-associated protein 29 [K08509]
- Ykt6 (126840325): synaptobrevin homolog YKT6 [K08516]
- 126843262: polyubiquitin-F isoform X1 [K08770]
- 126846899: uncharacterized protein LOC126846899 isoform X1 [K08770]
- 126835173: death-associated protein kinase 1-like [K08803; EC 2.7.11.1]
- Ire1 (126834224): serine/threonine-protein kinase/endoribonuclease ire-1 [K08852; EC 2.7.11.1, 3.1.26.-]
- PEK (126833674): eukaryotic translation initiation factor 2-alpha kinase [K08860; EC 2.7.11.1]
- 126847214: high mobility group protein DSP1-like [K10802]
- EndoB (126836356): endophilin-B1 isoform X1 [K11248]
- BNIP3 (126833659): BCL2/adenovirus E1B 19 kDa protein-interacting protein 3 [K15464]
- 126839802: ras-related GTP-binding protein A-like [K16185]
- RagC-D (126835672): Ras-related GTP-binding protein C/D [K16186]
- Gcn2 (126844275): eIF-2-alpha kinase GCN2 [K16196; EC 2.7.11.1]
- Atg17 (126844588): RB1-inducible coiled-coil protein 1 [K17589]
- 126834230: zinc finger FYVE domain-containing protein 1-like isoform X1 [K17603]
- Tap42 (126833060): immunoglobulin-binding protein 1 [K17606]
- Atg10 (126844923): ubiquitin-like-conjugating enzyme ATG10 isoform X1 [K17888]
- Atg14 (126844366): beclin 1-associated autophagy-related key regulator [K17889]
- Atg16 (126837936): autophagy-related protein 16-1 [K17890]
- 126833364: autophagy-related protein 2 homolog B isoform X1 [K17906]
- Atg9 (126839147): autophagy-related protein 9A [K17907]
- 126846920: myotubularin-related protein 3 [K18082; EC 3.1.3.48, 3.1.3.64, 3.1.3.95]
- EDTP (126836654): myotubularin-related protein 14 isoform X1 [K18086; EC 3.1.3.64, 3.1.3.95]
- Rubicon (126844252): run domain Beclin-1-interacting and cysteine-rich domain-containing protein isoform X1 [K19330]
- Vps11 (126838645): vacuolar protein sorting-associated protein 11 homolog isoform X1 [K20179]
- Vps16A (126835031): vacuolar protein sorting-associated protein 16 homolog isoform X1 [K20180]
- dor (126834507): vacuolar protein sorting-associated protein 18 homolog [K20181]
- car (126837975): vacuolar protein sorting-associated protein 33A [K20182]
- Vps39 (126839160): vam6/Vps39-like protein isoform X1 [K20183]
- lt (126846409): vacuolar protein sorting-associated protein 41 homolog [K20184]
- Tango5 (126841915): vacuole membrane protein 1 [K21248]
- Uvrag (126844349): UV radiation resistance-associated protein [K21249]
- bchs (126838023): WD repeat and FYVE domain-containing protein 3 [K22262]
- 126840711: WD repeat domain phosphoinositide-interacting protein 3 [K22991]
- 126843683: WD repeat domain phosphoinositide-interacting protein 4-like [K22991]
- Plekhm1 (126844627): pleckstrin homology domain-containing family M member 1 [K23282]
- Epg5 (126840456): ectopic P granules protein 5 homolog [K23883]
- Grasp65 (126838996): Golgi reassembly-stacking protein [K26797]
